One subsystem of ecModel (Yeast-Species-GEMs, ec_Dekkera_bruxellensis_GEM), a genome-scale metabolic model of Brettanomyces bruxellensis: 688 reactions and 240 genes (part 1 of 5).

- 2-dehydropantoate + H+ + NADPH -> (R)-pantoate + NADP(+) in the cytoplasm. 2-dehydropantoate 2-reductase (EC 1.1.1.169), encoded by A0A3F2XXX4_DEKBR.
- (R)-pantoate + ATP + beta-alanine -> (R)-pantothenate + AMP + diphosphate + H+ in the cytoplasm. pantothenate synthase (EC 6.3.2.1), encoded by Dekkera_bruxellensis@Seq_2100 or A0A3F2Y5M7_DEKBR or Dekkera_bruxellensis@Seq_5165 or Dekkera_bruxellensis@Seq_5221 or A0A3F2Y3X5_DEKBR.
- acetaldehyde + H2O + NADP(+) -> acetate + 2 H+ + NADPH in the cytoplasm. aldehyde dehydrogenase (acetaldehyde, NADP) (EC 1.2.1.4), encoded by Dekkera_bruxellensis@Seq_1901 or A0A3F2Y088_DEKBR or Dekkera_bruxellensis@Seq_5334.
- acetate + ATP + CoA -> pmet_r_0112 in the cytoplasm. acetyl-CoA synthetase (arm), encoded by A0A3F2Y0X7_DEKBR or A0A3F2Y4B7_DEKBR.
- pmet_r_0112 + 2.9551e-08 prot_A0A3F2Y0X7 -> acetyl-CoA + AMP + diphosphate in the cytoplasm. acetyl-CoA synthetase (No1), encoded by A0A3F2Y0X7_DEKBR.
- 3-methyl-2-oxobutanoate + acetyl-CoA + H2O -> 2-isopropylmalate + CoA + H+ in the cytoplasm. 2-isopropylmalate synthase (EC 2.3.3.13), encoded by A0A3F2Y4B0_DEKBR or A0A3F2Y743_DEKBR.
- 2-isopropylmalate + 3.4875e-09 prot_A0A3F2Y248 -> 2-isopropylmaleic acid + H2O in the cytoplasm. 2-isopropylmalate hydratase (reversible) (No1), encoded by A0A3F2Y248_DEKBR.
- 2-isopropylmaleic acid + H2O + 3.4875e-09 prot_A0A3F2Y248 -> 2-isopropylmalate in the cytoplasm. 2-isopropylmalate hydratase (No1), encoded by A0A3F2Y248_DEKBR.
- 2-isopropylmaleic acid + H2O + 3.4875e-09 prot_A0A3F2Y248 -> (2R,3S)-3-isopropylmalate in the cytoplasm. 3-isopropylmalate dehydratase (reversible) (No1), encoded by A0A3F2Y248_DEKBR.
- (2R,3S)-3-isopropylmalate + 3.4875e-09 prot_A0A3F2Y248 -> 2-isopropylmaleic acid + H2O in the cytoplasm. 3-isopropylmalate dehydratase (No1), encoded by A0A3F2Y248_DEKBR.
- (2R,3S)-3-isopropylmalate + NAD + 6.9444e-06 prot_A0A3F2XX05 -> (2S)-2-isopropyl-3-oxosuccinate + H+ + NADH in the cytoplasm. 3-isopropylmalate dehydrogenase (No1), encoded by A0A3F2XX05_DEKBR.
- (2S)-2-isopropyl-3-oxosuccinate + H+ + 2.2474e-07 prot_A0A3F2Y400 -> 4-methyl-2-oxopentanoate + CO2 in the cytoplasm. 2-oxo-4-methyl-3-carboxypentanoate decarboxylation (No1), encoded by A0A3F2Y400_DEKBR.
- 4-methyl-2-oxopentanoate + H+ -> 3-methylbutanal + CO2 in the cytoplasm. 4-methyl-2-oxopentanoate decarboxylase (EC 4.1.1.-), encoded by A0A3F2Y4V8_DEKBR.
- 3-methylbutanal + H+ + NADPH -> isoamylol + NADP(+) in the cytoplasm. aldehyde dehydrogenase (isoamyl alcohol, NADP) (EC 1.1.1.2), encoded by A0A3F2Y6Q3_DEKBR or A0A3F2Y2F0_DEKBR.
- H2O + indol-3-ylacetaldehyde + NADP(+) -> 2 H+ + indole-3-acetate + NADPH in the cytoplasm. aldehyde dehydrogenase (indole-3-acetaldehyde, NADP) (EC 1.2.1.4), encoded by Dekkera_bruxellensis@Seq_1901 or A0A3F2Y088_DEKBR or Dekkera_bruxellensis@Seq_5334.
- D-glucose 6-phosphate + NADP(+) + 7.9365e-08 prot_A0A3F2Y2X8 -> 6-O-phosphono-D-glucono-1,5-lactone + H+ + NADPH in the cytoplasm. glucose 6-phosphate dehydrogenase (No1), encoded by A0A3F2Y2X8_DEKBR.
- 6-O-phosphono-D-glucono-1,5-lactone + H2O -> 6-phospho-D-gluconate + H+ in the cytoplasm. 6-phosphogluconolactonase (EC 3.1.1.31), encoded by A0A3F2Y3U6_DEKBR.
- 6-phospho-D-gluconate + NADP(+) + 3.8052e-06 prot_A0A3F2Y549 -> CO2 + D-ribulose 5-phosphate + NADPH in the cytoplasm. phosphogluconate dehydrogenase (No1), encoded by A0A3F2Y549_DEKBR.
- D-ribulose 5-phosphate -> ribose-5-phosphate in the cytoplasm. ribose-5-phosphate isomerase (EC 5.3.1.6), encoded by A0A3F2Y2A7_DEKBR.
- ATP + ribose-5-phosphate -> AMP + H+ + PRPP in the cytoplasm. phosphoribosylpyrophosphate synthetase (EC 2.7.6.1), encoded by (A0A3F2Y452_DEKBR and A0A3F2XZ36_DEKBR) or (A0A3F2Y452_DEKBR and Dekkera_bruxellensis@Seq_574) or (A0A3F2Y452_DEKBR and A0A3F2Y4D9_DEKBR) or (A0A3F2Y4D9_DEKBR and A0A3F2Y9S6_DEKBR).
- anthranilate + PRPP -> diphosphate + N-(5-phospho-beta-D-ribosyl)anthranilate in the cytoplasm. anthranilate phosphoribosyltransferase (EC 2.4.2.18), encoded by A0A3F2XXH8_DEKBR.
- N-(5-phospho-beta-D-ribosyl)anthranilate -> 1-(2-carboxyphenylamino)-1-deoxy-D-ribulose 5-phosphate in the cytoplasm. phosphoribosylanthranilate isomerase (EC 5.3.1.24), encoded by A0A3F2Y3E4_DEKBR.
- 1-(2-carboxyphenylamino)-1-deoxy-D-ribulose 5-phosphate + H+ -> 1-C-(indol-3-yl)glycerol 3-phosphate + CO2 + H2O in the cytoplasm. indole-3-glycerol-phosphate synthase (EC 4.1.1.48, 4.1.3.27), encoded by Dekkera_bruxellensis@Seq_3300.
- 1-C-(indol-3-yl)glycerol 3-phosphate + L-serine + 5.7618e-06 prot_A0A3F2Y3U7 -> glyceraldehyde 3-phosphate + H2O + L-tryptophan in the cytoplasm. tryptophan synthase (indoleglycerol phosphate) (No1), encoded by A0A3F2Y3U7_DEKBR.
- glyceraldehyde 3-phosphate + NAD + phosphate + 6.2846e-07 prot_A0A3F2Y7B1 -> 1,3-bisphospho-D-glycerate + H+ + NADH in the cytoplasm. glyceraldehyde-3-phosphate dehydrogenase (No1), encoded by A0A3F2Y7B1_DEKBR.
- 1,3-bisphospho-D-glycerate + 8.6806e-08 prot_A0A3F2Y365 -> 2,3-bisphospho-D-glyceric acid + H+ in the cytoplasm. diphosphoglyceromutase (No1), encoded by A0A3F2Y365_DEKBR.
- 2,3-bisphospho-D-glyceric acid + H+ + 8.6806e-08 prot_A0A3F2Y365 -> 1,3-bisphospho-D-glycerate in the cytoplasm. diphosphoglyceromutase (reversible) (No1), encoded by A0A3F2Y365_DEKBR.
- 1,3-bisphospho-D-glycerate + ADP + 1.055e-07 prot_A0A3F2Y7R7 -> 3-phosphonato-D-glycerate(3-) + ATP in the cytoplasm. phosphoglycerate kinase (No1), encoded by A0A3F2Y7R7_DEKBR.
- 3-phosphonato-D-glycerate(3-) -> pmet_r_0893 in the cytoplasm. phosphoglycerate mutase (arm), encoded by A0A3F2Y364_DEKBR or A0A3F2Y365_DEKBR.
- pmet_r_0893 + 8.6806e-08 prot_A0A3F2Y364 -> 2-phospho-D-glyceric acid in the cytoplasm. phosphoglycerate mutase (No1), encoded by A0A3F2Y364_DEKBR.
- 2-phospho-D-glyceric acid -> H2O + phosphoenolpyruvate in the cytoplasm. enolase (EC 4.2.1.11), encoded by A0A3F2XYX3_DEKBR.
- D-erythrose 4-phosphate + H2O + phosphoenolpyruvate -> 7-phospho-2-dehydro-3-deoxy-D-arabino-heptonic acid + phosphate in the cytoplasm. 3-deoxy-D-arabino-heptulosonate 7-phosphate synthetase (EC 2.5.1.54), encoded by Dekkera_bruxellensis@Seq_556 or Dekkera_bruxellensis@Seq_293.
- 7-phospho-2-dehydro-3-deoxy-D-arabino-heptonic acid + 1.1111e-08 prot_A0A3F2Y6Q2 -> 3-dehydroquinate + phosphate in the cytoplasm. 3-dehydroquinate synthase (No1), encoded by A0A3F2Y6Q2_DEKBR.
- 3-dehydroquinate + 8.9606e-07 prot_A0A3F2Y6Q2 -> 3-dehydroshikimate + H2O in the cytoplasm. 3-dehydroquinate dehydratase (No1), encoded by A0A3F2Y6Q2_DEKBR.
- 3-dehydroshikimate + H+ + NADPH + 8.4431e-07 prot_A0A3F2Y6Q2 -> NADP(+) + shikimate in the cytoplasm. shikimate dehydrogenase (No1), encoded by A0A3F2Y6Q2_DEKBR.
- isocitrate + NADP(+) -> pmet_r_0659 in the cytoplasm. isocitrate dehydrogenase (NADP) (arm), encoded by A0A3F2Y9Z0_DEKBR or A0A3F2Y1S0_DEKBR.
- pmet_r_0659 + 1.0893e-06 prot_A0A3F2Y9Z0 -> 2-oxoglutarate + CO2 + NADPH in the cytoplasm. isocitrate dehydrogenase (NADP) (No1), encoded by A0A3F2Y9Z0_DEKBR.
- 2-oxoglutarate + H+ + L-glutamine + NADH -> 2 L-glutamate + NAD in the cytoplasm. glutamate synthase (NADH2) (EC 1.4.1.14), encoded by A0A3F2Y2L1_DEKBR.
- 2-oxoadipic acid + L-glutamate -> 2-oxoglutarate + L-2-aminoadipate in the cytoplasm. 2-aminoadipate transaminase (EC 2.6.1.39, 2.6.1.57, 2.6.1.7), encoded by A0A3F2Y4N4_DEKBR or Dekkera_bruxellensis@Seq_4663 or A0A3F2YAC1_DEKBR.
- 2-oxoglutarate + L-phenylalanine -> keto-phenylpyruvate + L-glutamate in the cytoplasm. phenylalanine transaminase (EC 2.6.1.39, 2.6.1.57), encoded by Dekkera_bruxellensis@Seq_4663.
- keto-phenylpyruvate + L-tryptophan -> indole-3-pyruvate + L-phenylalanine in the cytoplasm. tryptophan transaminase (EC 2.6.1.57, 2.6.1.7), encoded by A0A3F2YA20_DEKBR.
- H+ + indole-3-pyruvate -> CO2 + indol-3-ylacetaldehyde in the cytoplasm. indole-3-pyruvate decarboxylase (EC 4.1.1.-, 4.1.1.1, 4.1.1.43, 4.1.1.74), encoded by A0A3F2Y4V8_DEKBR.
- H+ + indol-3-ylacetaldehyde + NADH -> pmet_r_0186 in the cytoplasm. aldehyde dehydrogenase (tryptophol, NAD) (arm), encoded by A0A3F2XYU1_DEKBR or A0A3F2XYX7_DEKBR or A0A3F2Y544_DEKBR or A0A3F2Y1W9_DEKBR.
- 8.0515e-06 prot_A0A3F2XYU1 + pmet_r_0186 -> NAD + tryptophol in the cytoplasm. aldehyde dehydrogenase (tryptophol, NAD) (No1), encoded by A0A3F2XYU1_DEKBR.
- 8.0515e-06 prot_A0A3F2XYX7 + pmet_r_0186 -> NAD + tryptophol in the cytoplasm. aldehyde dehydrogenase (tryptophol, NAD) (No2), encoded by A0A3F2XYX7_DEKBR.
- 8.0515e-06 prot_A0A3F2Y544 + pmet_r_0186 -> NAD + tryptophol in the cytoplasm. aldehyde dehydrogenase (tryptophol, NAD) (No3), encoded by A0A3F2Y544_DEKBR.
- 8.0515e-06 prot_A0A3F2Y1W9 + pmet_r_0186 -> NAD + tryptophol in the cytoplasm. aldehyde dehydrogenase (tryptophol, NAD) (No4), encoded by A0A3F2Y1W9_DEKBR.
- L-phenylalanine + pyruvate -> keto-phenylpyruvate + L-alanine in the cytoplasm. phenylalanine transaminase (EC 2.6.1.57, 2.6.1.7), encoded by A0A3F2YA20_DEKBR.
- keto-phenylpyruvate + L-glutamate -> 2-oxoglutarate + L-phenylalanine in the cytoplasm. phenylalanine transaminase (reversible) (EC 2.6.1.39, 2.6.1.57), encoded by Dekkera_bruxellensis@Seq_4663.
- 2-oxoglutarate + L-tryptophan -> indole-3-pyruvate + L-glutamate in the cytoplasm. tryptophan transaminase (EC 2.6.1.39, 2.6.1.57), encoded by Dekkera_bruxellensis@Seq_4663.
- ATP + L-glutamate + tRNA(Glu) -> AMP + diphosphate + Glu-tRNA(Glu) in the cytoplasm. glutamyl-tRNA synthetase (EC 6.1.1.17), encoded by A0A3F2XWD7_DEKBR.
- 3-(imidazol-4-yl)-2-oxopropyl dihydrogen phosphate + L-glutamate -> 2-oxoglutarate + L-histidinol phosphate in the cytoplasm. histidinol-phosphate transaminase (EC 2.6.1.9), encoded by A0A3F2Y658_DEKBR.
- 2-oxoglutarate + L-2-aminoadipate -> 2-oxoadipic acid + L-glutamate in the cytoplasm. 2-aminoadipate transaminase (reversible) (EC 2.6.1.39, 2.6.1.57, 2.6.1.7), encoded by A0A3F2Y4N4_DEKBR or Dekkera_bruxellensis@Seq_4663 or A0A3F2YAC1_DEKBR.
- H+ + L-allysine + L-glutamate + NADPH -> H2O + L-saccharopine + NADP(+) in the cytoplasm. saccharopine dehydrogenase (NADP, L-glutamate forming) (EC 1.5.1.10), encoded by A0A3F2Y287_DEKBR.
- H2O + L-saccharopine + NAD + 1.4775e-05 prot_A0A3F2Y6B9 -> 2-oxoglutarate + H+ + L-lysine + NADH in the cytoplasm. saccharopine dehydrogenase (NAD, L-lysine forming) (No1), encoded by A0A3F2Y6B9_DEKBR.
- 2-oxoglutarate + L-tyrosine -> 3-(4-hydroxyphenyl)pyruvate + L-glutamate in the cytoplasm. tyrosine transaminase (reversible) (EC 2.6.1.39, 2.6.1.57), encoded by Dekkera_bruxellensis@Seq_4663.
- 3-(4-hydroxyphenyl)pyruvate + L-glutamate -> 2-oxoglutarate + L-tyrosine in the cytoplasm. tyrosine transaminase (EC 2.6.1.39, 2.6.1.57), encoded by Dekkera_bruxellensis@Seq_4663.
- 2-oxoglutarate + L-aspartate -> pmet_r_0216 in the cytoplasm. aspartate transaminase (arm), encoded by A0A3F2Y338_DEKBR or A0A3F2XY64_DEKBR.
- pmet_r_0216 + 5.2411e-07 prot_A0A3F2Y338 -> L-glutamate + oxaloacetate in the cytoplasm. aspartate transaminase (No1), encoded by A0A3F2Y338_DEKBR.
- H+ + L-glutamate + 4.6874e-06 prot_A0A3F2Y8I8 -> CO2 + gamma-aminobutyrate in the cytoplasm. glutamate decarboxylase (No1), encoded by A0A3F2Y8I8_DEKBR.
- L-glutamate + oxaloacetate -> pmet_r_0216_REV in the cytoplasm. aspartate transaminase (reversible) (arm), encoded by A0A3F2Y338_DEKBR or A0A3F2XY64_DEKBR.
- 4.1459e-07 prot_A0A3F2Y338 + pmet_r_0216_REV -> 2-oxoglutarate + L-aspartate in the cytoplasm. aspartate transaminase (reversible) (No1), encoded by A0A3F2Y338_DEKBR.
- 2-oxoglutarate + L-isoleucine + 2.584e-07 prot_A0A3F2Y400 -> (S)-3-methyl-2-oxopentanoate + L-glutamate in the cytoplasm. isoleucine transaminase (No1), encoded by A0A3F2Y400_DEKBR.
- (S)-3-methyl-2-oxopentanoate + H+ -> 2-methylbutanal + CO2 in the cytoplasm. 3-methyl-2-oxopentanoate decarboxylase (EC 4.1.1.-, 4.1.1.1, 4.1.1.43, 4.1.1.74), encoded by A0A3F2Y4V8_DEKBR.
- 2-methylbutanal + H+ + NADPH -> 2-methylbutanol + NADP(+) in the cytoplasm. aldehyde dehydrogenase (2-methylbutanol, NADP) (EC 1.1.1.-, 1.1.1.2), encoded by A0A3F2Y6Q3_DEKBR or A0A3F2Y4U5_DEKBR or A0A3F2Y2F0_DEKBR.
- NADP(+) + prephenate + 1.0562e-05 prot_A0A3F2Y9H9 -> 3-(4-hydroxyphenyl)pyruvate + CO2 + NADPH in the cytoplasm. prephenate dehydrogenase (NADP) (No1), encoded by A0A3F2Y9H9_DEKBR.
- 3-(4-hydroxyphenyl)pyruvate + L-alanine -> L-tyrosine + pyruvate in the cytoplasm. tyrosine transaminase (EC 2.6.1.57, 2.6.1.7), encoded by A0A3F2YA20_DEKBR.
- L-tyrosine + pyruvate -> 3-(4-hydroxyphenyl)pyruvate + L-alanine in the cytoplasm. tyrosine transaminase (reversible) (EC 2.6.1.57, 2.6.1.7), encoded by A0A3F2YA20_DEKBR.
- glyoxylate + L-alanine -> L-glycine + pyruvate in the cytoplasm. alanine glyoxylate aminotransferase (EC 2.6.1.44), encoded by A0A3F2Y1U9_DEKBR.
- 5-phosphoribosylamine + ATP + L-glycine -> 5-phospho-ribosyl-glycineamide + ADP + H+ + phosphate in the cytoplasm. phosphoribosylglycinamidine synthetase (EC 6.3.3.1, 6.3.4.13), encoded by A0A3F2Y3X8_DEKBR.
- 10-formyl-THF + 5-phospho-ribosyl-glycineamide -> 5'-phosphoribosyl-N-formylglycineamide + H+ + THF in the cytoplasm. glycinamide ribotide transformylase (EC 2.1.2.2), encoded by A0A3F2Y3V4_DEKBR.
- 5'-phosphoribosyl-N-formylglycineamide + ATP + H2O + L-glutamine -> 5'-phosphoribosyl-N-formylglycineamidine + ADP + H+ + L-glutamate + phosphate in the cytoplasm. 5'-phosphoribosylformyl glycinamidine synthetase (EC 6.3.5.3), encoded by A0A3F2XZD5_DEKBR.
- 5'-phosphoribosyl-N-formylglycineamidine + ATP -> 5'-phosphoribosyl-5-aminoimidazole + ADP + 2 H+ + phosphate in the cytoplasm. phopshoribosylaminoimidazole synthetase (EC 6.3.3.1, 6.3.4.13), encoded by A0A3F2Y3X8_DEKBR.
- 5'-phosphoribosyl-5-aminoimidazole + ATP + CO2 + H2O + 3.6075e-06 prot_A0A3F2Y144 -> ADP + H+ + phosphate + phosphoribosyl-carboxy-aminoimidazole in the cytoplasm. phosphoribosylaminoimidazole-carboxylase (No1), encoded by A0A3F2Y144_DEKBR.
- ATP + L-aspartate + phosphoribosyl-carboxy-aminoimidazole -> 5'-phosphoribosyl-4-(N-succinocarboxamide)-5-aminoimidazole + ADP + H+ + phosphate in the cytoplasm. phosphoribosyl amino imidazolesuccinocarbozamide synthetase (EC 6.3.2.6), encoded by A0A3F2Y851_DEKBR.
- 5'-phosphoribosyl-4-(N-succinocarboxamide)-5-aminoimidazole -> AICAR + fumarate in the cytoplasm. adenylosuccinate lyase (AICAR) (EC 4.3.2.2), encoded by Dekkera_bruxellensis@Seq_4651.
- 10-formyl-THF + AICAR -> phosphoribosyl-formamido-carboxamide + THF in the cytoplasm. phosphoribosylaminoimidazolecarboxamide formyltransferase (EC 2.1.2.3, 3.5.4.10), encoded by A0A3F2Y947_DEKBR.
- phosphoribosyl-formamido-carboxamide -> H2O + IMP in the cytoplasm. inosine monophosphate cyclohydrolase (EC 2.1.2.3, 3.5.4.10), encoded by A0A3F2Y947_DEKBR.
- H2O + IMP -> phosphoribosyl-formamido-carboxamide in the cytoplasm. inosine monophosphate cyclohydrolase (reversible) (EC 2.1.2.3, 3.5.4.10), encoded by A0A3F2Y947_DEKBR.
- phosphoribosyl-formamido-carboxamide + THF -> 10-formyl-THF + AICAR in the cytoplasm. phosphoribosylaminoimidazolecarboxamide formyltransferase (reversible) (EC 2.1.2.3, 3.5.4.10), encoded by A0A3F2Y947_DEKBR.
- H2O + IMP + NAD + 5.2411e-05 prot_A0A3F2Y5I7 -> H+ + NADH + xanthosine-5-phosphate in the cytoplasm. IMP dehydrogenase (No1), encoded by A0A3F2Y5I7_DEKBR.
- L-serine + THF + 4.3403e-07 prot_A0A3F2Y108 -> 5,10-methylenetetrahydrofolate + H2O + L-glycine in the cytoplasm. glycine hydroxymethyltransferase (No1), encoded by A0A3F2Y108_DEKBR.
- 5,10-methylenetetrahydrofolate + H2O + L-glycine + 4.3403e-07 prot_A0A3F2Y108 -> L-serine + THF in the cytoplasm. glycine hydroxymethyltransferase (reversible) (No1), encoded by A0A3F2Y108_DEKBR.
- fumarate + H2O -> (S)-malate in the cytoplasm. fumarase, cytoplasmic (EC 4.2.1.2), encoded by A0A3F2XWP0_DEKBR.
- (S)-malate -> fumarate + H2O in the cytoplasm. fumarase, cytoplasmic (reversible) (EC 4.2.1.2), encoded by A0A3F2XWP0_DEKBR.
- AMP + fumarate -> adenylo-succinate in the cytoplasm. adenylosuccinate lyase (reversible) (EC 4.3.2.2), encoded by Dekkera_bruxellensis@Seq_4651.
- adenylo-succinate -> AMP + fumarate in the cytoplasm. adenylosuccinate lyase (EC 4.3.2.2), encoded by Dekkera_bruxellensis@Seq_4651.
- fumarate + L-arginine -> (N(omega)-L-arginino)succinic acid in the cytoplasm. argininosuccinate lyase (reversible) (EC 4.3.2.1), encoded by ARG4.
- (N(omega)-L-arginino)succinic acid -> fumarate + L-arginine in the cytoplasm. argininosuccinate lyase (EC 4.3.2.1), encoded by ARG4.
- (N(omega)-L-arginino)succinic acid + AMP + diphosphate + H+ -> ATP + L-aspartate + L-citrulline in the cytoplasm. argininosuccinate synthase (reversible) (EC 6.3.4.5), encoded by A0A3F2Y6D1_DEKBR.
- ATP + L-aspartate + L-citrulline -> (N(omega)-L-arginino)succinic acid + AMP + diphosphate + H+ in the cytoplasm. argininosuccinate synthase (EC 6.3.4.5), encoded by A0A3F2Y6D1_DEKBR.
- ATP + H2O + L-aspartate + L-glutamine -> AMP + diphosphate + H+ + L-asparagine + L-glutamate in the cytoplasm. asparagine synthase (glutamine-hydrolysing) (EC 6.3.5.4), encoded by A0A3F2Y0U6_DEKBR.
- (S)-3-methyl-2-oxopentanoate + L-glutamate + 2.584e-07 prot_A0A3F2Y400 -> 2-oxoglutarate + L-isoleucine in the cytoplasm. isoleucine transaminase (reversible) (No1), encoded by A0A3F2Y400_DEKBR.
- 2-oxoglutarate + erythro-4-hydroxy-L-glutamic acid + 8.6266e-07 prot_A0A3F2Y338 -> 4-hydroxy-2-oxoglutarate + L-glutamate in the cytoplasm. L-erythro-4-hydroxyglutamate:2-oxoglutarate aminotransferase (No1), encoded by A0A3F2Y338_DEKBR.
- 4-methyl-2-oxopentanoate + L-glutamate + 2.584e-07 prot_A0A3F2Y400 -> 2-oxoglutarate + L-leucine in the cytoplasm. leucine transaminase (reversible) (No1), encoded by A0A3F2Y400_DEKBR.
- 2-oxoglutarate + L-leucine + 3.0933e-07 prot_A0A3F2Y400 -> 4-methyl-2-oxopentanoate + L-glutamate in the cytoplasm. leucine transaminase (No1), encoded by A0A3F2Y400_DEKBR.
- 3-methyl-2-oxobutanoate + L-glutamate + 2.584e-07 prot_A0A3F2Y400 -> 2-oxoglutarate + L-valine in the cytoplasm. valine transaminase (reversible) (No1), encoded by A0A3F2Y400_DEKBR.
- 2-oxoglutarate + ornithine + 0.0083417 prot_A0A3F2Y5V1 -> L-glutamate + L-glutamic 5-semialdehyde in the cytoplasm. ornithine transaminase (No1), encoded by CAR2.
- 2-oxoglutarate + L-valine + 2.2474e-07 prot_A0A3F2Y400 -> 3-methyl-2-oxobutanoate + L-glutamate in the cytoplasm. valine transaminase (No1), encoded by A0A3F2Y400_DEKBR.
- 3-methyl-2-oxobutanoate + H+ -> CO2 + isobutyraldehyde in the cytoplasm. 3-methyl-2-oxobutanoate decarboxylase (EC 4.1.1.-, 4.1.1.1, 4.1.1.43, 4.1.1.74), encoded by A0A3F2Y4V8_DEKBR.
- H+ + isobutyraldehyde + NADPH -> isobutanol + NADP(+) in the cytoplasm. aldehyde dehydrogenase (isobutyl alcohol, NADP) (EC 1.1.1.2), encoded by A0A3F2Y6Q3_DEKBR or A0A3F2Y2F0_DEKBR.
- H+ + isobutyraldehyde + NADH -> pmet_r_0182 in the cytoplasm. aldehyde dehydrogenase (isobutyl alcohol, NAD) (arm), encoded by A0A3F2XYU1_DEKBR or A0A3F2XYX7_DEKBR or A0A3F2Y544_DEKBR or A0A3F2Y1W9_DEKBR.
- 8.0515e-06 prot_A0A3F2XYU1 + pmet_r_0182 -> isobutanol + NAD in the cytoplasm. aldehyde dehydrogenase (isobutyl alcohol, NAD) (No1), encoded by A0A3F2XYU1_DEKBR.
- 8.0515e-06 prot_A0A3F2XYX7 + pmet_r_0182 -> isobutanol + NAD in the cytoplasm. aldehyde dehydrogenase (isobutyl alcohol, NAD) (No2), encoded by A0A3F2XYX7_DEKBR.
- 8.0515e-06 prot_A0A3F2Y544 + pmet_r_0182 -> isobutanol + NAD in the cytoplasm. aldehyde dehydrogenase (isobutyl alcohol, NAD) (No3), encoded by A0A3F2Y544_DEKBR.
- 8.0515e-06 prot_A0A3F2Y1W9 + pmet_r_0182 -> isobutanol + NAD in the cytoplasm. aldehyde dehydrogenase (isobutyl alcohol, NAD) (No4), encoded by A0A3F2Y1W9_DEKBR.
- ATP + L-aspartate -> 4-phospho-L-aspartate + ADP in the cytoplasm. aspartate kinase (EC 2.7.2.4), encoded by A0A3F2YA09_DEKBR.
- 4-phospho-L-aspartate + H+ + NADPH -> L-aspartate 4-semialdehyde + NADP(+) + phosphate in the cytoplasm. aspartate-semialdehyde dehydrogenase (EC 1.2.1.11), encoded by A0A3F2Y4C8_DEKBR.
- H+ + L-aspartate 4-semialdehyde + NADH -> L-homoserine + NAD in the cytoplasm. homoserine dehydrogenase (NADH) (EC 1.1.1.3), encoded by A0A3F2Y7I8_DEKBR.
- ATP + L-homoserine -> ADP + H+ + O-phospho-L-homoserine in the cytoplasm. homoserine kinase (EC 2.7.1.39), encoded by A0A3F2Y4R2_DEKBR.
- H2O + O-phospho-L-homoserine -> L-threonine + phosphate in the cytoplasm. threonine synthase (EC 4.2.3.1), encoded by Dekkera_bruxellensis@Seq_5182.
- L-threonine -> acetaldehyde + L-glycine in the cytoplasm. threonine aldolase (EC 4.1.2.48), encoded by A0A3F2Y2S5_DEKBR.
- 2 acetaldehyde -> (R)-acetoin in the cytoplasm. acetaldehyde condensation (EC 4.1.1.-, 4.1.1.1, 4.1.1.43, 4.1.1.74), encoded by A0A3F2Y4V8_DEKBR.
- acetaldehyde + H+ + pyruvate -> (R)-acetoin + CO2 in the cytoplasm. pyruvate decarboxylase (acetoin-forming) (EC 4.1.1.-, 4.1.1.1, 4.1.1.43, 4.1.1.74), encoded by A0A3F2Y4V8_DEKBR.
- acetaldehyde + H+ + NADH -> ethanol + NAD in the cytoplasm. alcohol dehydrogenase, (acetaldehyde to ethanol) (EC 1.1.1.1), encoded by A0A3F2XYU1_DEKBR or A0A3F2Y544_DEKBR or A0A3F2Y1W9_DEKBR.
- ethanol + NAD -> acetaldehyde + H+ + NADH in the cytoplasm. alcohol dehydrogenase (ethanol to acetaldehyde) (EC 1.1.1.1), encoded by A0A3F2XYU1_DEKBR or A0A3F2Y544_DEKBR or A0A3F2Y1W9_DEKBR.
- acetaldehyde + H2O + NAD -> acetate + H+ + NADH in the cytoplasm. acetaldehyde dehydrogenase (EC 1.2.1.3), encoded by A0A3F2Y8B2_DEKBR or Dekkera_bruxellensis@Seq_1901 or A0A3F2Y088_DEKBR or Dekkera_bruxellensis@Seq_3524 or A0A3F2Y1N1_DEKBR or Dekkera_bruxellensis@Seq_5334 or A0A3F2Y0B8_DEKBR.
- H+ + L-aspartate 4-semialdehyde + NADPH -> L-homoserine + NADP(+) in the cytoplasm. homoserine dehydrogenase (NADP) (EC 1.1.1.3), encoded by A0A3F2Y7I8_DEKBR.
- H+ + pyruvate -> acetaldehyde + CO2 in the cytoplasm. pyruvate decarboxylase (EC 4.1.1.-, 4.1.1.1, 4.1.1.43, 4.1.1.74), encoded by A0A3F2Y4V8_DEKBR.
- keto-phenylpyruvate + L-alanine -> L-phenylalanine + pyruvate in the cytoplasm. phenylalanine transaminase (reversible) (EC 2.6.1.57, 2.6.1.7), encoded by A0A3F2YA20_DEKBR.
- 2-methylbutanal + H+ + NADH -> pmet_r_0166 in the cytoplasm. aldehyde dehydrogenase (2-methylbutanol, NAD) (arm), encoded by A0A3F2XYU1_DEKBR or A0A3F2XYX7_DEKBR or A0A3F2Y544_DEKBR or A0A3F2Y1W9_DEKBR.
- pmet_r_0166 + 8.0515e-06 prot_A0A3F2XYU1 -> 2-methylbutanol + NAD in the cytoplasm. aldehyde dehydrogenase (2-methylbutanol, NAD) (No1), encoded by A0A3F2XYU1_DEKBR.
- pmet_r_0166 + 8.0515e-06 prot_A0A3F2XYX7 -> 2-methylbutanol + NAD in the cytoplasm. aldehyde dehydrogenase (2-methylbutanol, NAD) (No2), encoded by A0A3F2XYX7_DEKBR.
- pmet_r_0166 + 8.0515e-06 prot_A0A3F2Y544 -> 2-methylbutanol + NAD in the cytoplasm. aldehyde dehydrogenase (2-methylbutanol, NAD) (No3), encoded by A0A3F2Y544_DEKBR.
- pmet_r_0166 + 8.0515e-06 prot_A0A3F2Y1W9 -> 2-methylbutanol + NAD in the cytoplasm. aldehyde dehydrogenase (2-methylbutanol, NAD) (No4), encoded by A0A3F2Y1W9_DEKBR.
- 4.1459e-07 prot_A0A3F2XY64 + pmet_r_0216_REV -> 2-oxoglutarate + L-aspartate in the cytoplasm. aspartate transaminase (reversible) (No2), encoded by A0A3F2XY64_DEKBR.
- ATP + oxaloacetate -> ADP + CO2 + phosphoenolpyruvate in the cytoplasm. phosphoenolpyruvate carboxykinase (EC 4.1.1.49), encoded by A0A3F2Y9C1_DEKBR.
- ADP + H+ + phosphoenolpyruvate -> ATP + pyruvate in the cytoplasm. pyruvate kinase (EC 2.7.1.40), encoded by Dekkera_bruxellensis@Seq_5579.
- H2O + phosphoenolpyruvate -> 2-phospho-D-glyceric acid in the cytoplasm. enolase (reversible) (EC 4.2.1.11), encoded by A0A3F2XYX3_DEKBR.
- 2-phospho-D-glyceric acid -> pmet_r_0893_REV in the cytoplasm. phosphoglycerate mutase (reversible) (arm), encoded by A0A3F2Y364_DEKBR or A0A3F2Y365_DEKBR.
- 8.6806e-08 prot_A0A3F2Y364 + pmet_r_0893_REV -> 3-phosphonato-D-glycerate(3-) in the cytoplasm. phosphoglycerate mutase (reversible) (No1), encoded by A0A3F2Y364_DEKBR.
- 3-phosphonato-D-glycerate(3-) + ATP + 3.0325e-07 prot_A0A3F2Y7R7 -> 1,3-bisphospho-D-glycerate + ADP in the cytoplasm. phosphoglycerate kinase (reversible) (No1), encoded by A0A3F2Y7R7_DEKBR.
- 1,3-bisphospho-D-glycerate + H+ + NADH + 3.7742e-06 prot_A0A3F2Y7B1 -> glyceraldehyde 3-phosphate + NAD + phosphate in the cytoplasm. glyceraldehyde-3-phosphate dehydrogenase (reversible) (No1), encoded by A0A3F2Y7B1_DEKBR.
- glyceraldehyde 3-phosphate + sedoheptulose 7-phosphate + 2.1368e-05 prot_A0A3F2XWF2 -> D-erythrose 4-phosphate + D-fructose 6-phosphate in the cytoplasm. transaldolase (No1), encoded by A0A3F2XWF2_DEKBR.
- D-erythrose 4-phosphate + D-xylulose 5-phosphate + 2.2806e-06 prot_A0A3F2Y710 -> D-fructose 6-phosphate + glyceraldehyde 3-phosphate in the cytoplasm. transketolase 2 (No1), encoded by A0A3F2Y710_DEKBR.
- ATP + D-fructose 6-phosphate -> pmet_r_0886 in the cytoplasm. phosphofructokinase (arm), encoded by A0A3F2Y005_DEKBR or A0A3F2XXQ1_DEKBR.
- pmet_r_0886 + 7.7809e-07 prot_A0A3F2Y005 -> ADP + D-fructose 1,6-bisphosphate + H+ in the cytoplasm. phosphofructokinase (No1), encoded by A0A3F2Y005_DEKBR.
- D-fructose 1,6-bisphosphate + H2O -> D-fructose 6-phosphate + phosphate in the cytoplasm. fructose-bisphosphatase (EC 3.1.3.11), encoded by A0A3F2Y290_DEKBR.
- D-fructose 6-phosphate + 4.2735e-07 prot_A0A3F2Y746 -> D-glucose 6-phosphate in the cytoplasm. glucose-6-phosphate isomerase (reversible) (No1), encoded by A0A3F2Y746_DEKBR.
- D-glucose 6-phosphate -> D-glucose 1-phosphate in the cytoplasm. phosphoglucomutase (EC 5.4.2.2), encoded by A0A3F2Y1L3_DEKBR.
- D-glucose 1-phosphate -> D-glucose 6-phosphate in the cytoplasm. phosphoglucomutase (reversible) (EC 5.4.2.2), encoded by A0A3F2Y1L3_DEKBR.
- D-glucose 6-phosphate + 1.0046e-07 prot_A0A3F2Y746 -> D-fructose 6-phosphate in the cytoplasm. glucose-6-phosphate isomerase (No1), encoded by A0A3F2Y746_DEKBR.
- D-fructose 6-phosphate + 1.9701e-06 prot_A0A3F2Y9P9 -> D-mannose 6-phosphate in the cytoplasm. mannose-6-phosphate isomerase (reversible) (No1), encoded by A0A3F2Y9P9_DEKBR.
- D-mannose 6-phosphate + 1.1795e-08 prot_A0A3F2Y9P9 -> D-fructose 6-phosphate in the cytoplasm. mannose-6-phosphate isomerase (No1), encoded by A0A3F2Y9P9_DEKBR.
- D-erythrose 4-phosphate + D-fructose 6-phosphate + 1.213e-05 prot_A0A3F2XWF2 -> glyceraldehyde 3-phosphate + sedoheptulose 7-phosphate in the cytoplasm. transaldolase (reversible) (No1), encoded by A0A3F2XWF2_DEKBR.
- dihydroxyacetone phosphate + glyceraldehyde 3-phosphate + 0.13889 prot_A0A3F2Y9V2 -> D-fructose 1,6-bisphosphate in the cytoplasm. fructose-bisphosphate aldolase (reversible) (No1), encoded by A0A3F2Y9V2_DEKBR.
- D-fructose 1,6-bisphosphate + 4.3066e-06 prot_A0A3F2Y9V2 -> dihydroxyacetone phosphate + glyceraldehyde 3-phosphate in the cytoplasm. fructose-bisphosphate aldolase (No1), encoded by A0A3F2Y9V2_DEKBR.
- dihydroxyacetone phosphate + H+ + NADH + 7.1225e-07 prot_A0A3F2Y141 -> glycerol 3-phosphate + NAD in the cytoplasm. glycerol-3-phosphate dehydrogenase (NAD) (No1), encoded by A0A3F2Y141_DEKBR.
- dihydroxyacetone phosphate + 3.4722e-07 prot_A0A3F2Y7F9 -> glyceraldehyde 3-phosphate in the cytoplasm. triose-phosphate isomerase (No1), encoded by TPI1.
- glyceraldehyde 3-phosphate + sedoheptulose 7-phosphate + 2.2806e-06 prot_A0A3F2Y710 -> D-xylulose 5-phosphate + ribose-5-phosphate in the cytoplasm. transketolase 1 (reversible) (No1), encoded by A0A3F2Y710_DEKBR.
- D-xylulose 5-phosphate + ribose-5-phosphate + 2.2806e-06 prot_A0A3F2Y710 -> glyceraldehyde 3-phosphate + sedoheptulose 7-phosphate in the cytoplasm. transketolase 1 (No1), encoded by A0A3F2Y710_DEKBR.
- D-fructose 6-phosphate + glyceraldehyde 3-phosphate + 2.2806e-06 prot_A0A3F2Y710 -> D-erythrose 4-phosphate + D-xylulose 5-phosphate in the cytoplasm. transketolase 2 (reversible) (No1), encoded by A0A3F2Y710_DEKBR.
- D-erythrose 4-phosphate + dihydroxyacetone phosphate + 0.13889 prot_A0A3F2Y9V2 -> sedoheptulose 1,7-bisphosphate in the cytoplasm. sedoheptulose 1,7-bisphosphate D-glyceraldehyde-3-phosphate-lyase (reversible) (No1), encoded by A0A3F2Y9V2_DEKBR.
- sedoheptulose 1,7-bisphosphate -> phosphate + sedoheptulose 7-phosphate in the cytoplasm. sedoheptulose bisphosphatase (EC 3.1.3.37), encoded by A0A3F2Y5J8_DEKBR.
- ATP + sedoheptulose 7-phosphate -> pmet_r_0887 in the cytoplasm. phosphofructokinase (s7p) (arm), encoded by A0A3F2Y005_DEKBR or A0A3F2XXQ1_DEKBR.
- 7.7809e-07 prot_A0A3F2Y005 + pmet_r_0887 -> ADP + H+ + sedoheptulose 1,7-bisphosphate in the cytoplasm. phosphofructokinase (s7p) (No1), encoded by A0A3F2Y005_DEKBR.
- sedoheptulose 1,7-bisphosphate + 0.092593 prot_A0A3F2Y9V2 -> D-erythrose 4-phosphate + dihydroxyacetone phosphate in the cytoplasm. sedoheptulose 1,7-bisphosphate D-glyceraldehyde-3-phosphate-lyase (No1), encoded by A0A3F2Y9V2_DEKBR.
- D-glyceraldehyde + dihydroxyacetone phosphate + 0.13889 prot_A0A3F2Y9V2 -> D-fructose 1-phosphate in the cytoplasm. D-fructose 1-phosphate D-glyceraldehyde-3-phosphate-lyase (reversible) (No1), encoded by A0A3F2Y9V2_DEKBR.
- D-fructose 1-phosphate + 4.5687e-05 prot_A0A3F2Y9V2 -> D-glyceraldehyde + dihydroxyacetone phosphate in the cytoplasm. D-fructose 1-phosphate D-glyceraldehyde-3-phosphate-lyase (No1), encoded by A0A3F2Y9V2_DEKBR.
- 7.7809e-07 prot_A0A3F2XXQ1 + pmet_r_0887 -> ADP + H+ + sedoheptulose 1,7-bisphosphate in the cytoplasm. phosphofructokinase (s7p) (No2), encoded by A0A3F2XXQ1_DEKBR.
- D-xylulose 5-phosphate + 2.1368e-07 prot_A0A3F2XYT3 -> D-ribulose 5-phosphate in the cytoplasm. ribulose 5-phosphate 3-epimerase (reversible) (No1), encoded by A0A3F2XYT3_DEKBR.
- D-ribulose 5-phosphate + 3.9124e-08 prot_A0A3F2XYT3 -> D-xylulose 5-phosphate in the cytoplasm. ribulose 5-phosphate 3-epimerase (No1), encoded by A0A3F2XYT3_DEKBR.
- glyceraldehyde 3-phosphate + 1.7944e-10 prot_A0A3F2Y7F9 -> dihydroxyacetone phosphate in the cytoplasm. triose-phosphate isomerase (reversible) (No1), encoded by TPI1.
- ribose-5-phosphate -> alpha-D-ribose 1-phosphate(2-) in the cytoplasm. phosphopentomutase (reversible) (EC 5.4.2.2, 5.4.2.7), encoded by A0A3F2Y1L3_DEKBR or A0A3F2Y7F2_DEKBR.
- alpha-D-ribose 1-phosphate(2-) -> ribose-5-phosphate in the cytoplasm. phosphopentomutase (EC 5.4.2.2, 5.4.2.7), encoded by A0A3F2Y1L3_DEKBR or A0A3F2Y7F2_DEKBR.
- ribose-5-phosphate -> D-ribulose 5-phosphate in the cytoplasm. ribose-5-phosphate isomerase (reversible) (EC 5.3.1.6), encoded by A0A3F2Y2A7_DEKBR.
- alpha-D-ribose 1-phosphate(2-) + guanine + 1.7581e-06 prot_A0A3F2XZW0 -> guanosine + phosphate in the cytoplasm. guanosine phosphorylase (reversible) (No1), encoded by A0A3F2XZW0_DEKBR.
- guanosine + phosphate + 3.171e-07 prot_A0A3F2XZW0 -> alpha-D-ribose 1-phosphate(2-) + guanine in the cytoplasm. guanosine phosphorylase (No1), encoded by A0A3F2XZW0_DEKBR.

Subsystem: Biosynthesis of secondary metabolites